One subsystem of EMBL GEMs Buttiauxella ferragutiae ATCC 51602, a genome-scale metabolic model of Buttiauxella ferragutiae ATCC 51602: 15 reactions and 17 genes.
The model file names no subsystems; reactions are grouped by the subsystem or pathway that their identifiers have in BiGG, VMH, KEGG or MetaCyc, so a group may be only a fragment of its pathway.

1. Phosphoribosylpyrophosphate synthetase, EC 2.7.6.1
   ATP + Alpha-D-Ribose 5-phosphate <=> AMP + H+ + 5-Phospho-alpha-D-ribose 1-diphosphate  (cytosol)
   Genes: WP_051880530.1 or WP_064542771.1 or WP_064542929.1

2. ATP phosphoribosyltransferase, EC 2.4.2.17
   ATP + 5-Phospho-alpha-D-ribose 1-diphosphate => Diphosphate + 1-(5-Phosphoribosyl)-ATP  (cytosol)
   Genes: WP_064545284.1

3. Phosphoribosyl-ATP pyrophosphatase, EC 3.6.1.31
   H2O + 1-(5-Phosphoribosyl)-ATP => H+ + Diphosphate + 1-(5-Phosphoribosyl)-AMP  (cytosol)
   Genes: WP_064545270.1

4. Phosphoribosyl-AMP cyclohydrolase, EC 3.5.4.19
   H2O + 1-(5-Phosphoribosyl)-AMP => 1-(5-Phosphoribosyl)-5-[(5-phosphoribosylamino)methylideneamino]imidazole-4-carboxamide  (cytosol)
   Genes: WP_064545270.1

5. 1-(5-phosphoribosyl)-5-[(5-phosphoribosylamino)methylideneamino)imidazole-4-carboxamide isomerase, EC 5.3.1.16
   1-(5-Phosphoribosyl)-5-[(5-phosphoribosylamino)methylideneamino]imidazole-4-carboxamide <=> 5-[(5-phospho-1-deoxyribulos-1-ylamino)methylideneamino]-1-(5-phosphoribosyl)imidazole-4-carboxamide  (cytosol)
   Genes: WP_064545274.1

6. Imidazole-glycerol-3-phosphate synthase, EC 4.1.3.-
   L-Glutamine + 5-[(5-phospho-1-deoxyribulos-1-ylamino)methylideneamino]-1-(5-phosphoribosyl)imidazole-4-carboxamide => 5-Amino-1-(5-Phospho-D-ribosyl)imidazole-4-carboxamide + D-erythro-1-(Imidazol-4-yl)glycerol 3-phosphate + L-Glutamate + H+  (cytosol)
   Genes: WP_064545272.1 and WP_064545276.1

7. Imidazoleglycerol-phosphate dehydratase, EC 4.2.1.19
   D-erythro-1-(Imidazol-4-yl)glycerol 3-phosphate => H2O + 3-(Imidazol-4-yl)-2-oxopropyl phosphate  (cytosol)
   Genes: WP_064545278.1

8. Histidinol-phosphate transaminase, EC 2.6.1.9
   L-Glutamate + 3-(Imidazol-4-yl)-2-oxopropyl phosphate => 2-Oxoglutarate + L-Histidinol phosphate  (cytosol)
   Genes: WP_064545280.1

9. Histidinol-phosphatase, EC 3.1.3.15
   H2O + L-Histidinol phosphate => L-Histidinol + Phosphate  (cytosol)
   Genes: WP_064545278.1

10. Histidinol dehydrogenase, EC 1.1.1.23
   H2O + L-Histidinol + 2 NAD+ => 3 H+ + L-Histidine + 2 NADH  (cytosol)
   Genes: WP_064545282.1

11. Histidase r, EC 4.3.1.3
   L-Histidine => Ammonium + Urocanate  (cytosol)
   Genes: WP_064547566.1

12. Urocanase, EC 4.2.1.49
   H2O + Urocanate => 4-Imidazolone-5-propanoate  (cytosol)
   Genes: WP_064547564.1

13. Imidazolonepropionase, EC 3.5.2.7
   H2O + 4-Imidazolone-5-propanoate => H+ + N-Formimidoyl-L-glutamate  (cytosol)
   Genes: WP_064541999.1 or WP_064547573.1

14. FORGLUIH, EC 3.5.3.13
   2 H+ + H2O + N-Formimidoyl-L-glutamate => Ammonia + N-Formyl-L-glutamate  (cytosol)
   Genes: WP_064547571.1

15. N-Formyl-L-glutamate amidohydrolase, EC 3.5.1.68
   H2O + N-Formyl-L-glutamate => Formate + L-Glutamate + 2 H+  (cytosol)
   Genes: WP_064547575.1

Subsystem: Histidine metabolism